Beta oxidation of di-unsaturated fatty acids (n-6) (mitochondrial) in Oncorhynchus tshawytscha
Subsystem of 74940 (GEMsforTrophicLevels), a genome-scale metabolic model of Oncorhynchus tshawytscha. It holds 19 reactions and 26 genes.

1. HMR_3275, EC 1.3.8.7, 1.3.8.8, 1.3.8.9, 1.3.99.-
   FAD + linoleoyl-CoA -> FADH2 + trans,cis,cis-2,9,12-octadecatrienoyl-CoA  (mitochondria)
   Genes: acadl or ENSOTSG00005004127 or acadvl or acad9 or ENSOTSG00005039816
   Evidence: PMID 8973539, 10407780, 11356167

2. HMR_3277, EC 4.2.1.17
   H2O + trans,cis,cis-2,9,12-octadecatrienoyl-CoA -> (3S)-3-hydroxylinoleoyl-CoA  (mitochondria)
   Genes: (LOC112256902 or hadhab) and ehhadh and echs1
   Evidence: PMID 9920399, 10407780, 7923814, 9568246

3. HMR_3278, EC 1.1.1.35, 1.1.1.211
   (3S)-3-hydroxylinoleoyl-CoA + NAD+ -> 3-oxolinoleoyl-CoA + H+ + NADH  (mitochondria)
   Genes: (LOC112256902 or hadhab) and (ENSOTSG00005019584 or ENSOTSG00005024468) and hsd17b10
   Evidence: PMID 7846063

4. HMR_3279, EC 2.3.1.16, 1.1.1.211
   3-oxolinoleoyl-CoA + CoA -> acetyl-CoA + cis,cis-palmito-7,10-dienoyl-CoA  (mitochondria)
   Genes: (LOC112256902 or hadhab) and (acaa2 or LOC112248600) and hadhb
   Evidence: PMID 10407780, 9920399, 7923814, 9568246

5. HMR_3280, EC 1.3.8.7, 1.3.8.8, 1.3.8.9, 1.3.99.-
   cis,cis-palmito-7,10-dienoyl-CoA + FAD -> FADH2 + trans,cis,cis-2,7,10-hexadecatrienoyl-CoA  (mitochondria)
   Genes: acadl or ENSOTSG00005004127 or acadvl or acad9 or ENSOTSG00005039816
   Evidence: PMID 8973539, 10407780, 11356167

6. HMR_3281, EC 4.2.1.17
   H2O + trans,cis,cis-2,7,10-hexadecatrienoyl-CoA -> (3S)-3-hydroxy-cis,cis-palmito-7,10-dienoyl-CoA  (mitochondria)
   Genes: (LOC112256902 or hadhab) and ehhadh and echs1
   Evidence: PMID 9920399, 9568246, 7923814, 10407780, 7775433

7. HMR_3282, EC 1.1.1.35, 1.1.1.211
   (3S)-3-hydroxy-cis,cis-palmito-7,10-dienoyl-CoA + NAD+ -> 3-oxo-cis,cis-7,10-hexadecadienoyl-CoA + H+ + NADH  (mitochondria)
   Genes: (LOC112256902 or hadhab) and (ENSOTSG00005019584 or ENSOTSG00005024468) and hsd17b10
   Evidence: PMID 10407780, 7775433

8. HMR_3283, EC 2.3.1.16, 1.1.1.211
   3-oxo-cis,cis-7,10-hexadecadienoyl-CoA + CoA -> acetyl-CoA + cis,cis-myristo-5,8-dienoyl-CoA  (mitochondria)
   Genes: (LOC112256902 or hadhab) and (acaa2 or LOC112248600) and hadhb
   Evidence: PMID 10407780, 9568246, 7923814, 9920399, 7775433

9. HMR_3284, EC 1.3.8.7, 1.3.8.8, 1.3.8.9, 1.3.99.-
   cis,cis-myristo-5,8-dienoyl-CoA + FAD -> FADH2 + trans-2-cis,cis-5,8-tetradecatrienoyl-CoA  (mitochondria)
   Genes: acadl or ENSOTSG00005004127 or acadvl or acad9 or ENSOTSG00005039816
   Evidence: PMID 8973539, 10407780, 11356167

10. HMR_3285, EC 4.2.1.17
   H2O + trans-2-cis,cis-5,8-tetradecatrienoyl-CoA -> 3(S)-hydroxy-(5Z,8Z)-tetradecadienoyl-CoA  (mitochondria)
   Genes: (LOC112256902 or hadhab) and ehhadh and echs1

11. HMR_3286, EC 1.1.1.35, 1.1.1.211
   3(S)-hydroxy-(5Z,8Z)-tetradecadienoyl-CoA + NAD+ -> 3-oxo-cis,cis-5,8-tetradecadienoyl-CoA + H+ + NADH  (mitochondria)
   Genes: (LOC112256902 or hadhab) and (ENSOTSG00005019584 or ENSOTSG00005024468) and hsd17b10

12. HMR_3287, EC 2.3.1.16, 1.1.1.211
   3-oxo-cis,cis-5,8-tetradecadienoyl-CoA + CoA -> acetyl-CoA + cis,cis-3,6-dodecadienoyl-CoA  (mitochondria)
   Genes: (LOC112256902 or hadhab) and (acaa2 or LOC112248600) and hadhb

13. HMR_3288, EC 5.3.3.8, 5.3.3.-
   cis,cis-3,6-dodecadienoyl-CoA -> trans,cis-lauro-2,6-dienoyl-CoA  (mitochondria)
   Genes: LOC112266872 or LOC112265285 or LOC112228024 or ENSOTSG00005018126 or ENSOTSG00005019144 or ENSOTSG00005021033 or ehhadh or ENSOTSG00005021121 or LOC112215615
   Evidence: PMID 10407780

14. HMR_3290, EC 4.2.1.17
   H2O + trans,cis-lauro-2,6-dienoyl-CoA -> (3S)-3-hydroxydodec-cis-6-enoyl-CoA  (mitochondria)
   Genes: (LOC112256902 or hadhab) and ehhadh and echs1
   Evidence: PMID 9920399, 10407780, 7923814, 9568246

15. HMR_3292, EC 1.1.1.35, 1.1.1.211
   (3S)-3-hydroxydodec-cis-6-enoyl-CoA + NAD+ -> 3-oxolaur-6-cis-enoyl-CoA + H+ + NADH  (mitochondria)
   Genes: (LOC112256902 or hadhab) and (ENSOTSG00005019584 or ENSOTSG00005024468) and hsd17b10

16. HMR_3293, EC 2.3.1.16, 1.1.1.211
   3-oxolaur-6-cis-enoyl-CoA + CoA -> 4-cis-decenoyl-CoA + acetyl-CoA  (mitochondria)
   Genes: (LOC112256902 or hadhab) and (acaa2 or LOC112248600) and hadhb
   Evidence: PMID 7923814, 9920399, 10407780, 9568246

17. HMR_3294, EC 1.3.8.7, 1.3.8.8, 1.3.8.9, 1.3.99.-
   4-cis-decenoyl-CoA + FAD -> 2-trans-4-cis-decadienoyl-CoA + FADH2  (mitochondria)
   Genes: acadl or ENSOTSG00005004127 or acadvl or acad9 or ENSOTSG00005039816
   Evidence: PMID 8973539, 10407780, 11356167

18. 2, 4-Dienoyl Coenzyme A Reductase (NADPH) (HMR_3296), EC 1.3.1.34
   2-trans-4-cis-decadienoyl-CoA + H+ + NADH -> NAD+ + trans-3-decenoyl-CoA  (mitochondria)
   Genes: decr2 or LOC112222869 or ENSOTSG00005022544
   Evidence: PMID 7775433, 11356164

19. HMR_3298, EC 5.3.3.8
   (2E)-decenoyl-CoA <-> trans-3-decenoyl-CoA  (mitochondria)
   Genes: LOC112228024 or ENSOTSG00005018126 or ENSOTSG00005019144 or ENSOTSG00005021033 or ENSOTSG00005021121 or LOC112215615
   Evidence: PMID 11356164, 7775433